# Amino acid metabolism > glutamate group amino acid biosynthesis > glutamate-derived amino acids > gamma-aminobutyrate (GABA)

Organism: Solanum lycopersicum
Source: MapMan bin assignment (MapMan store resource 539)

Amino acid metabolism > glutamate group amino acid biosynthesis > glutamate-derived amino acids > gamma-aminobutyrate (GABA) > glutamate decarboxylase (GAD) (5):
GAD2, GAD3, LOC101251185, LOC101259235, LOC544313

Amino acid metabolism > glutamate group amino acid biosynthesis > glutamate-derived amino acids > gamma-aminobutyrate (GABA) > GABA transporter (GAT) (2):
LOC101262033, LOC101245324

Identifier: 4.1.1.3
Parent bin: Amino acid metabolism > glutamate group amino acid biosynthesis > glutamate-derived amino acids
Child terms with annotated genes: Amino acid metabolism > glutamate group amino acid biosynthesis > glutamate-derived amino acids > gamma-aminobutyrate (GABA) > glutamate decarboxylase (GAD) (5); Amino acid metabolism > glutamate group amino acid biosynthesis > glutamate-derived amino acids > gamma-aminobutyrate (GABA) > GABA transporter (GAT) (2)
